# Protein homeostasis > ubiquitin-proteasome system > 26S proteasome > 19S regulatory particle > ATPase components > regulatory component RPT6

Organism: Sorghum bicolor
Source: MapMan bin assignment (PLAZA 5.0)

Genes assigned to this bin (2):
- LOC8082246 (26S protease regulatory subunit 8 homolog A)
- LOC8082935 (26S protease regulatory subunit 8 homolog A)

Identifier: 19.2.5.2.1.6
Parent bin: Protein homeostasis > ubiquitin-proteasome system > 26S proteasome > 19S regulatory particle > ATPase components
